Hexose metabolism in Endozoicomonas elysicola

Class: Carbohydrate metabolism. Proteins placed by automatic annotation (unreviewed entries).

Member: aldose 1-epimerase (EC 5.1.3.3). Genes: GV64_05755 (A0A081K831)
  alpha-D-glucose = beta-D-glucose [RHEA:10264]
